Organism: Roseinatronobacter ekhonensis. Proteins placed by automatic annotation (unreviewed entries).

Member: cellulose synthase (UDP-forming) (EC 2.4.1.12). Genes: bcsA (ROE7235_02839, A0A3B0MB29)
  [(1->4)-beta-D-glucosyl](n) + UDP-alpha-D-glucose = [(1->4)-beta-D-glucosyl](n+1) + UDP + H(+) [RHEA:19929]
Other members. Genes: ROE7235_02838 (A0A3B0MCE2)

Pathway: bacterial cellulose biosynthesis (glycan metabolism) in Roseinatronobacter ekhonensis.
